# Fatty acid degradation - Oryctolagus cuniculus (rabbit)
KEGG pathway ocu00071
Organism: Oryctolagus cuniculus (rabbit) (Eukaryotes > Animals > Mammals > Lagomorpha)
Derived from the reference map by orthology, which does not show that the pathway is active here.
Class: Metabolism > Lipid metabolism

beta-Oxidation (module M00087, complete in this genome)
1. Palmitoyl-CoA => trans-Hexadec-2-enoyl-CoA. Palmitoyl-CoA + FAD <=> trans-Hexadec-2-enoyl-CoA + FADH2 (R01279, EC 1.3.3.6, 1.3.8.7, 1.3.8.8, 1.3.8.9). Catalysed by acyl-CoA oxidase: ACOX1 (100338450); acyl-CoA dehydrogenase: ACADM (100347504); long-chain-acyl-CoA dehydrogenase: ACADL (100358521); very long chain acyl-CoA dehydrogenase: ACADVL (100346654).
2. trans-Hexadec-2-enoyl-CoA <=> (S)-3-Hydroxyhexadecanoyl-CoA. (S)-3-Hydroxyhexadecanoyl-CoA <=> trans-Hexadec-2-enoyl-CoA + H2O (R04738, EC 4.2.1.17). Catalysed by enoyl-CoA hydratase: ECHS1 (100341040); enoyl-CoA hydratase / 3-hydroxyacyl-CoA dehydrogenase / 3,2-trans-enoyl-CoA isomerase: EHHADH (100346381); enoyl-CoA hydratase / long-chain 3-hydroxyacyl-CoA dehydrogenase: HADHA (100355022).
3. (S)-3-Hydroxyhexadecanoyl-CoA <=> 3-Oxopalmitoyl-CoA. (S)-3-Hydroxyhexadecanoyl-CoA + NAD+ <=> 3-Oxopalmitoyl-CoA + NADH + H+ (R04737, EC 1.1.1.211, 1.1.1.35). Catalysed by 3-hydroxyacyl-CoA dehydrogenase: HADH (100352945); enoyl-CoA hydratase / 3-hydroxyacyl-CoA dehydrogenase / 3,2-trans-enoyl-CoA isomerase: EHHADH; enoyl-CoA hydratase / long-chain 3-hydroxyacyl-CoA dehydrogenase: HADHA.
4. 3-Oxopalmitoyl-CoA <=> Tetradecanoyl-CoA + Acetyl-CoA. Tetradecanoyl-CoA + Acetyl-CoA <=> CoA + 3-Oxopalmitoyl-CoA (R03991, EC 2.3.1.16). Catalysed by acetyl-CoA acyltransferase 2: ACAA2 (100339733); acetyl-CoA acyltransferase: 100347496, HADHB (100355110); acetyl-CoA acyltransferase 1: ACAA1 (100340554).
5. Tetradecanoyl-CoA => trans-Tetradec-2-enoyl-CoA. Tetradecanoyl-CoA + FAD <=> trans-Tetradec-2-enoyl-CoA + FADH2 (R03990, EC 1.3.3.6, 1.3.8.7, 1.3.8.8, 1.3.8.9). Catalysed by acyl-CoA oxidase: ACOX1; acyl-CoA dehydrogenase: ACADM; long-chain-acyl-CoA dehydrogenase: ACADL; very long chain acyl-CoA dehydrogenase: ACADVL.
6. trans-Tetradec-2-enoyl-CoA <=> (S)-3-Hydroxytetradecanoyl-CoA. (S)-3-Hydroxytetradecanoyl-CoA <=> trans-Tetradec-2-enoyl-CoA + H2O (R04740, EC 4.2.1.17). Catalysed by enoyl-CoA hydratase: ECHS1; enoyl-CoA hydratase / 3-hydroxyacyl-CoA dehydrogenase / 3,2-trans-enoyl-CoA isomerase: EHHADH; enoyl-CoA hydratase / long-chain 3-hydroxyacyl-CoA dehydrogenase: HADHA.
7. (S)-3-Hydroxytetradecanoyl-CoA <=> 3-Oxotetradecanoyl-CoA. (S)-3-Hydroxytetradecanoyl-CoA + NAD+ <=> 3-Oxotetradecanoyl-CoA + NADH (R04739, EC 1.1.1.211, 1.1.1.35). Catalysed by 3-hydroxyacyl-CoA dehydrogenase: HADH; enoyl-CoA hydratase / 3-hydroxyacyl-CoA dehydrogenase / 3,2-trans-enoyl-CoA isomerase: EHHADH; enoyl-CoA hydratase / long-chain 3-hydroxyacyl-CoA dehydrogenase: HADHA.
8. 3-Oxotetradecanoyl-CoA <=> Lauroyl-CoA + Acetyl-CoA. Lauroyl-CoA + Acetyl-CoA <=> CoA + 3-Oxotetradecanoyl-CoA (R03858, EC 2.3.1.16). Catalysed by acetyl-CoA acyltransferase 2: ACAA2; acetyl-CoA acyltransferase: 100347496, HADHB; acetyl-CoA acyltransferase 1: ACAA1.
9. Lauroyl-CoA => 2-trans-Dodecenoyl-CoA. Lauroyl-CoA + FAD <=> 2-trans-Dodecenoyl-CoA + FADH2 (R03857, EC 1.3.3.6, 1.3.8.7, 1.3.8.8). Catalysed by acyl-CoA oxidase: ACOX1; acyl-CoA dehydrogenase: ACADM; long-chain-acyl-CoA dehydrogenase: ACADL.
10. 2-trans-Dodecenoyl-CoA <=> (S)-3-Hydroxydodecanoyl-CoA. (S)-3-Hydroxydodecanoyl-CoA <=> 2-trans-Dodecenoyl-CoA + H2O (R04170, EC 4.2.1.17). Catalysed by enoyl-CoA hydratase: ECHS1; enoyl-CoA hydratase / 3-hydroxyacyl-CoA dehydrogenase / 3,2-trans-enoyl-CoA isomerase: EHHADH; enoyl-CoA hydratase / long-chain 3-hydroxyacyl-CoA dehydrogenase: HADHA.
11. (S)-3-Hydroxydodecanoyl-CoA <=> 3-Oxododecanoyl-CoA. (S)-3-Hydroxydodecanoyl-CoA + NAD+ <=> 3-Oxododecanoyl-CoA + NADH + H+ (R04741, EC 1.1.1.211, 1.1.1.35). Catalysed by 3-hydroxyacyl-CoA dehydrogenase: HADH; enoyl-CoA hydratase / 3-hydroxyacyl-CoA dehydrogenase / 3,2-trans-enoyl-CoA isomerase: EHHADH; enoyl-CoA hydratase / long-chain 3-hydroxyacyl-CoA dehydrogenase: HADHA.
12. 3-Oxododecanoyl-CoA <=> Decanoyl-CoA + Acetyl-CoA. Decanoyl-CoA + Acetyl-CoA <=> CoA + 3-Oxododecanoyl-CoA (R04742, EC 2.3.1.16). Catalysed by acetyl-CoA acyltransferase 2: ACAA2; acetyl-CoA acyltransferase: 100347496, HADHB; acetyl-CoA acyltransferase 1: ACAA1.
13. Decanoyl-CoA => trans-Dec-2-enoyl-CoA. Decanoyl-CoA + FAD <=> trans-Dec-2-enoyl-CoA + FADH2 (R04754, EC 1.3.3.6, 1.3.8.7, 1.3.8.8). Catalysed by acyl-CoA oxidase: ACOX1; acyl-CoA dehydrogenase: ACADM; long-chain-acyl-CoA dehydrogenase: ACADL.
14. trans-Dec-2-enoyl-CoA <=> (S)-Hydroxydecanoyl-CoA. (S)-Hydroxydecanoyl-CoA <=> trans-Dec-2-enoyl-CoA + H2O (R04744, EC 4.2.1.17). Catalysed by enoyl-CoA hydratase: ECHS1; enoyl-CoA hydratase / 3-hydroxyacyl-CoA dehydrogenase / 3,2-trans-enoyl-CoA isomerase: EHHADH; enoyl-CoA hydratase / long-chain 3-hydroxyacyl-CoA dehydrogenase: HADHA.
15. (S)-Hydroxydecanoyl-CoA <=> 3-Oxodecanoyl-CoA. (S)-Hydroxydecanoyl-CoA + NAD+ <=> 3-Oxodecanoyl-CoA + NADH + H+ (R04743, EC 1.1.1.211, 1.1.1.35). Catalysed by 3-hydroxyacyl-CoA dehydrogenase: HADH; enoyl-CoA hydratase / 3-hydroxyacyl-CoA dehydrogenase / 3,2-trans-enoyl-CoA isomerase: EHHADH; enoyl-CoA hydratase / long-chain 3-hydroxyacyl-CoA dehydrogenase: HADHA.
16. 3-Oxodecanoyl-CoA <=> Octanoyl-CoA + Acetyl-CoA. Octanoyl-CoA + Acetyl-CoA <=> CoA + 3-Oxodecanoyl-CoA (R03778, EC 2.3.1.16). Catalysed by acetyl-CoA acyltransferase 2: ACAA2; acetyl-CoA acyltransferase: 100347496, HADHB; acetyl-CoA acyltransferase 1: ACAA1.
17. Octanoyl-CoA => trans-Oct-2-enoyl-CoA. Octanoyl-CoA + FAD <=> trans-Oct-2-enoyl-CoA + FADH2 (R03777, EC 1.3.3.6, 1.3.8.7, 1.3.8.8). Catalysed by acyl-CoA oxidase: ACOX1; acyl-CoA dehydrogenase: ACADM; long-chain-acyl-CoA dehydrogenase: ACADL.
18. trans-Oct-2-enoyl-CoA <=> (S)-3-Hydroxyoctanoyl-CoA. (S)-3-Hydroxyoctanoyl-CoA <=> trans-Oct-2-enoyl-CoA + H2O (R04746, EC 4.2.1.17). Catalysed by enoyl-CoA hydratase: ECHS1; enoyl-CoA hydratase / 3-hydroxyacyl-CoA dehydrogenase / 3,2-trans-enoyl-CoA isomerase: EHHADH; enoyl-CoA hydratase / long-chain 3-hydroxyacyl-CoA dehydrogenase: HADHA.
19. (S)-3-Hydroxyoctanoyl-CoA <=> 3-Oxooctanoyl-CoA. (S)-3-Hydroxyoctanoyl-CoA + NAD+ <=> 3-Oxooctanoyl-CoA + NADH + H+ (R04745, EC 1.1.1.211, 1.1.1.35). Catalysed by 3-hydroxyacyl-CoA dehydrogenase: HADH; enoyl-CoA hydratase / 3-hydroxyacyl-CoA dehydrogenase / 3,2-trans-enoyl-CoA isomerase: EHHADH; enoyl-CoA hydratase / long-chain 3-hydroxyacyl-CoA dehydrogenase: HADHA.
20. 3-Oxooctanoyl-CoA <=> Hexanoyl-CoA + Acetyl-CoA. Hexanoyl-CoA + Acetyl-CoA <=> CoA + 3-Oxooctanoyl-CoA (R04747, EC 2.3.1.16). Catalysed by acetyl-CoA acyltransferase 2: ACAA2; acetyl-CoA acyltransferase: 100347496, HADHB; acetyl-CoA acyltransferase 1: ACAA1.
21. Hexanoyl-CoA => trans-Hex-2-enoyl-CoA. Hexanoyl-CoA + FAD <=> trans-Hex-2-enoyl-CoA + FADH2 (R04751, EC 1.3.3.6, 1.3.8.1, 1.3.8.5, 1.3.8.7, 1.3.8.8). Catalysed by acyl-CoA oxidase: ACOX1; butyryl-CoA dehydrogenase: ACADS (100352290), ACADS (127488121); acyl-CoA dehydrogenase: ACADM; long-chain-acyl-CoA dehydrogenase: ACADL; short-chain 2-methylacyl-CoA dehydrogenase: ACADSB (100351868).
22. trans-Hex-2-enoyl-CoA <=> (S)-Hydroxyhexanoyl-CoA. (S)-Hydroxyhexanoyl-CoA <=> trans-Hex-2-enoyl-CoA + H2O (R04749, EC 4.2.1.17). Catalysed by enoyl-CoA hydratase: ECHS1; enoyl-CoA hydratase / 3-hydroxyacyl-CoA dehydrogenase / 3,2-trans-enoyl-CoA isomerase: EHHADH; enoyl-CoA hydratase / long-chain 3-hydroxyacyl-CoA dehydrogenase: HADHA.
23. (S)-Hydroxyhexanoyl-CoA <=> 3-Oxohexanoyl-CoA. (S)-Hydroxyhexanoyl-CoA + NAD+ <=> 3-Oxohexanoyl-CoA + NADH + H+ (R04748, EC 1.1.1.211, 1.1.1.35). Catalysed by 3-hydroxyacyl-CoA dehydrogenase: HADH; enoyl-CoA hydratase / 3-hydroxyacyl-CoA dehydrogenase / 3,2-trans-enoyl-CoA isomerase: EHHADH; enoyl-CoA hydratase / long-chain 3-hydroxyacyl-CoA dehydrogenase: HADHA.
24. 3-Oxohexanoyl-CoA <=> Butanoyl-CoA + Acetyl-CoA. Acetyl-CoA + Butanoyl-CoA <=> CoA + 3-Oxohexanoyl-CoA (R01177, EC 2.3.1.16, 2.3.1.9). Catalysed by acetyl-CoA C-acetyltransferase: ACAT2 (100340500), ACAT1 (100350797); acetyl-CoA acyltransferase 2: ACAA2; acetyl-CoA acyltransferase: 100347496, HADHB; acetyl-CoA acyltransferase 1: ACAA1.
25. Butanoyl-CoA => Crotonoyl-CoA. Butanoyl-CoA + FAD <=> FADH2 + Crotonoyl-CoA (R01175, EC 1.3.3.6, 1.3.8.1, 1.3.8.7). Catalysed by acyl-CoA oxidase: ACOX1; butyryl-CoA dehydrogenase: ACADS; acyl-CoA dehydrogenase: ACADM; short-chain 2-methylacyl-CoA dehydrogenase: ACADSB.
26. Crotonoyl-CoA <=> (S)-3-Hydroxybutanoyl-CoA. (S)-3-Hydroxybutanoyl-CoA <=> Crotonoyl-CoA + H2O (R03026, EC 4.2.1.17). Catalysed by enoyl-CoA hydratase: ECHS1; enoyl-CoA hydratase / 3-hydroxyacyl-CoA dehydrogenase / 3,2-trans-enoyl-CoA isomerase: EHHADH; enoyl-CoA hydratase / long-chain 3-hydroxyacyl-CoA dehydrogenase: HADHA.
27. (S)-3-Hydroxybutanoyl-CoA <=> Acetoacetyl-CoA. (S)-3-Hydroxybutanoyl-CoA + NAD+ <=> Acetoacetyl-CoA + NADH + H+ (R01975, EC 1.1.1.35). Catalysed by 3-hydroxyacyl-CoA dehydrogenase: HADH; enoyl-CoA hydratase / 3-hydroxyacyl-CoA dehydrogenase / 3,2-trans-enoyl-CoA isomerase: EHHADH.
28. Acetoacetyl-CoA <=> Acetyl-CoA. 2 Acetyl-CoA <=> CoA + Acetoacetyl-CoA (R00238, EC 2.3.1.16, 2.3.1.9). Catalysed by acetyl-CoA C-acetyltransferase: ACAT2, ACAT1; acetyl-CoA acyltransferase 2: ACAA2; acetyl-CoA acyltransferase: 100347496, HADHB; acetyl-CoA acyltransferase 1: ACAA1.

Further reactions
- Hexadecanoic acid <=> Palmitoyl-CoA. ATP + Hexadecanoic acid + CoA <=> AMP + Palmitoyl-CoA + Diphosphate (R01280, EC 6.2.1.3). Catalysed by long-chain-fatty-acid---CoA ligase: ACSL6 (100328719), ACSL4 (100342485), ACSL5 (100344347), ACSL1 (100354503), ACSL3 (100358351), 127486972; long-chain-fatty-acid---CoA ligase: ACSBG1 (100338354).
- L-Palmitoylcarnitine => Palmitoyl-CoA. Palmitoyl-CoA + L-Carnitine <=> CoA + L-Palmitoylcarnitine (R01923, EC 2.3.1.21). Catalysed by carnitine O-palmitoyltransferase 1, liver isoform: 100350311, 100350716, 103346593; carnitine O-palmitoyltransferase 2: CPT2 (100346210); carnitine O-palmitoyltransferase 1, muscle isoform: CPT1B (100353138); carnitine O-palmitoyltransferase 1, brain isoform: CPT1C (100341327).
- Glutaryl-CoA => Crotonoyl-CoA. Glutaryl-CoA + FAD <=> FADH2 + Crotonoyl-CoA + CO2 (R02487, EC 1.3.8.6). Catalysed by glutaryl-CoA dehydrogenase: GCDH (100343376).
- cis,cis-3,6-Dodecadienoyl-CoA <=> trans,cis-Lauro-2,6-dienoyl-CoA (R04756, EC 5.3.3.8). Catalysed by enoyl-CoA hydratase / 3-hydroxyacyl-CoA dehydrogenase / 3,2-trans-enoyl-CoA isomerase: EHHADH; Delta3-Delta2-enoyl-CoA isomerase: ECI1 (100346167); Delta3-Delta2-enoyl-CoA isomerase: ECI2 (100348349).
- Primary alcohol <=> Aldehyde. Primary alcohol + NAD+ <=> Aldehyde + NADH + H+ (R00623, EC 1.1.1.1). Catalysed by S-(hydroxymethyl)glutathione dehydrogenase / alcohol dehydrogenase: ADH5 (100009307); alcohol dehydrogenase 1/7: ADH1A (100009283); alcohol dehydrogenase 6: 100343992; alcohol dehydrogenase 4: ADH2-1 (100327260), ADH2-2 (100345521).
- Aldehyde <=> Fatty acid. Aldehyde + NAD+ + H2O <=> Fatty acid + NADH + H+ (R00631, EC 1.2.1.3). Catalysed by aldehyde dehydrogenase (NAD+): ALDH2 (100338523), ALDH3A2 (100338784), ALDH16A1 (100339794), ALDH1B1 (100349628), 127486773; aldehyde dehydrogenase family 9 member A1: ALDH9A1 (100354540); aldehyde dehydrogenase family 7 member A1: ALDH7A1 (100344302).
- Fatty acid => omega-Hydroxy fatty acid. Fatty acid + Oxygen + [Reduced NADPH---hemoprotein reductase] <=> omega-Hydroxy fatty acid + [Oxidized NADPH---hemoprotein reductase] + H2O (R01348, EC 1.14.14.80). Catalysed by long-chain fatty acid omega-monooxygenase: CYP2U1 (100353947).

Compounds on the reference map, across all species
CoA; Acetyl-CoA; Aldehyde; Butanoyl-CoA; Palmitoyl-CoA; Fatty acid; Primary alcohol; Acyl-carrier protein; Hexadecanoic acid; Acetoacetyl-CoA; Reduced rubredoxin; Oxidized rubredoxin; Glutarate; Hexadecanal; Glutaryl-CoA; Long-chain fatty acid; 1-Hexadecanol; Crotonoyl-CoA; (S)-3-Hydroxybutanoyl-CoA; Alkane; Lauroyl-CoA; Octanoyl-CoA; Tetradecanoyl-CoA; L-Palmitoylcarnitine; 2-trans-Dodecenoyl-CoA; omega-Hydroxy fatty acid; (R)-3-Hydroxybutanoyl-CoA; alpha-Hydroxy fatty acid; (S)-3-Hydroxyhexadecanoyl-CoA; 3-Oxopalmitoyl-CoA; (S)-3-Hydroxytetradecanoyl-CoA; 3-Oxotetradecanoyl-CoA; (S)-3-Hydroxydodecanoyl-CoA; 3-Oxododecanoyl-CoA; (S)-Hydroxydecanoyl-CoA; 3-Oxodecanoyl-CoA; (S)-3-Hydroxyoctanoyl-CoA; 3-Oxooctanoyl-CoA; (S)-Hydroxyhexanoyl-CoA; 3-Oxohexanoyl-CoA; Hexanoyl-CoA; trans-Hex-2-enoyl-CoA; trans-Hexadec-2-enoyl-CoA; trans-Tetradec-2-enoyl-CoA; Decanoyl-CoA; trans-Dec-2-enoyl-CoA; trans-Oct-2-enoyl-CoA; trans,cis-Lauro-2,6-dienoyl-CoA; cis,cis-3,6-Dodecadienoyl-CoA; Long-chain acyl-[acyl-carrier protein]

Modules complete in this genome
- beta-Oxidation, acyl-CoA synthesis (M00086)
- beta-Oxidation (M00087)

Related pathways
- Citrate cycle (TCA cycle); Fatty acid biosynthesis; Fatty acid elongation; Glycerolipid metabolism; Glyoxylate and dicarboxylate metabolism; Butanoate metabolism

References
- Parekh VR et al. N-Alkane oxidation enzymes of a pseudomonad. Appl Environ Microbiol 33:881-4 (1977) PMID:869535
